A KEGG organism pathway
Organism: Flagellimonas oceani (Prokaryotes > Bacteria > Bacteroidota > Flagellimonas)
Projected from a reference pathway through KEGG orthologs, so not all of it need apply to this organism.

## Reaction sequence 1
1. Pyruvate => (S)-2-Acetolactate. (S)-2-Acetolactate + CO2 <=> 2 Pyruvate (R00226, EC 2.2.1.6). Catalysed by acetolactate synthase I/II/III large subunit: GVT53_04215, ilvB (GVT53_08170); acetolactate synthase I/III small subunit: ilvN (GVT53_08160).
2. (S)-2-Acetolactate <=> 3-Hydroxy-3-methyl-2-oxobutanoic acid (R05071, EC 1.1.1.86). Catalysed by ketol-acid reductoisomerase: ilvC (GVT53_08155).
3. 3-Hydroxy-3-methyl-2-oxobutanoic acid <=> (R)-2,3-Dihydroxy-3-methylbutanoate. (R)-2,3-Dihydroxy-3-methylbutanoate + NADP+ <=> 3-Hydroxy-3-methyl-2-oxobutanoic acid + NADPH + H+ (R04440, EC 1.1.1.86). Catalysed by ketol-acid reductoisomerase: ilvC.
Alternative to steps 2-3: (S)-2-Acetolactate => (R)-2,3-Dihydroxy-3-methylbutanoate. (R)-2,3-Dihydroxy-3-methylbutanoate + NADP+ <=> (S)-2-Acetolactate + NADPH + H+ (R04439, EC 1.1.1.86). Catalysed by ketol-acid reductoisomerase: ilvC.
4. (R)-2,3-Dihydroxy-3-methylbutanoate => 3-Methyl-2-oxobutanoic acid. (R)-2,3-Dihydroxy-3-methylbutanoate <=> 3-Methyl-2-oxobutanoic acid + H2O (R04441, EC 4.2.1.9). Catalysed by dihydroxy-acid dehydratase: ilvD (GVT53_08175).
5. 3-Methyl-2-oxobutanoic acid => L-Valine. L-Valine + 2-Oxoglutarate <=> 3-Methyl-2-oxobutanoic acid + L-Glutamate (R01214, EC 2.6.1.42). Catalysed by branched-chain amino acid aminotransferase: GVT53_06590, GVT53_11725.
6. New starting compound: 2-Oxobutanoate => (S)-2-Aceto-2-hydroxybutanoate. Pyruvate + 2-Oxobutanoate <=> (S)-2-Aceto-2-hydroxybutanoate + CO2 (R08648, EC 2.2.1.6). Catalysed by acetolactate synthase I/II/III large subunit: GVT53_04215, ilvB; acetolactate synthase I/III small subunit: ilvN.
7. (S)-2-Aceto-2-hydroxybutanoate <=> (R)-3-Hydroxy-3-methyl-2-oxopentanoate (R05069, EC 1.1.1.86). Catalysed by ketol-acid reductoisomerase: ilvC.
8. (R)-3-Hydroxy-3-methyl-2-oxopentanoate <=> (R)-2,3-Dihydroxy-3-methylpentanoate. (R)-2,3-Dihydroxy-3-methylpentanoate + NADP+ <=> (R)-3-Hydroxy-3-methyl-2-oxopentanoate + NADPH + H+ (R05068, EC 1.1.1.86). Catalysed by ketol-acid reductoisomerase: ilvC.
9. (R)-2,3-Dihydroxy-3-methylpentanoate => (S)-3-Methyl-2-oxopentanoic acid. (R)-2,3-Dihydroxy-3-methylpentanoate <=> (S)-3-Methyl-2-oxopentanoic acid + H2O (R05070, EC 4.2.1.9). Catalysed by dihydroxy-acid dehydratase: ilvD.
10. (S)-3-Methyl-2-oxopentanoic acid => L-Isoleucine. L-Isoleucine + 2-Oxoglutarate <=> (S)-3-Methyl-2-oxopentanoic acid + L-Glutamate (R02199, EC 2.6.1.42). Catalysed by branched-chain amino acid aminotransferase: GVT53_06590, GVT53_11725.

## Reaction sequence 2
1. Pyruvate => (R)-2-Methylmalate. Acetyl-CoA + Pyruvate + H2O <=> (R)-2-Methylmalate + CoA (R07399, EC 2.3.3.21). Catalysed by (R)-citramalate synthase: GVT53_08135.
2. (R)-2-Methylmalate => 2-Methylmaleate. (R)-2-Methylmalate <=> 2-Methylmaleate + H2O (R03896, EC 4.2.1.35). Catalysed by 3-isopropylmalate/(R)-2-methylmalate dehydratase large subunit: leuC (GVT53_08125); 3-isopropylmalate/(R)-2-methylmalate dehydratase small subunit: leuD (GVT53_08130).
3. 2-Methylmaleate => D-erythro-3-Methylmalate. 2-Methylmaleate + H2O <=> D-erythro-3-Methylmalate (R03898, EC 4.2.1.35). Catalysed by 3-isopropylmalate/(R)-2-methylmalate dehydratase large subunit: leuC; 3-isopropylmalate/(R)-2-methylmalate dehydratase small subunit: leuD.
4. D-erythro-3-Methylmalate => 2-Oxobutanoate. 2-Oxobutanoate + CO2 + NADH + H+ <=> D-erythro-3-Methylmalate + NAD+ (R00994, EC 1.1.1.85). Catalysed by 3-isopropylmalate dehydrogenase: leuB (GVT53_08140), leuB (GVT53_08480).

## Reaction sequence 3
1. 3-Methyl-2-oxobutanoic acid + Acetyl-CoA => alpha-Isopropylmalate. alpha-Isopropylmalate + CoA <=> Acetyl-CoA + 3-Methyl-2-oxobutanoic acid + H2O (R01213, EC 2.3.3.13). Catalysed by 2-isopropylmalate synthase: GVT53_08475.
2. alpha-Isopropylmalate <=> (2R,3S)-3-Isopropylmalate. alpha-Isopropylmalate <=> 2-Isopropylmaleate + H2O (R03968, EC 4.2.1.33). Catalysed by 3-isopropylmalate/(R)-2-methylmalate dehydratase large subunit: leuC; 3-isopropylmalate/(R)-2-methylmalate dehydratase small subunit: leuD. Then: (2R,3S)-3-Isopropylmalate <=> 2-Isopropylmaleate + H2O (R04001, EC 4.2.1.33). Catalysed by 3-isopropylmalate/(R)-2-methylmalate dehydratase large subunit: leuC; 3-isopropylmalate/(R)-2-methylmalate dehydratase small subunit: leuD.
3. (2R,3S)-3-Isopropylmalate => 4-Methyl-2-oxopentanoate. (2R,3S)-3-Isopropylmalate + NAD+ <=> (2S)-2-Isopropyl-3-oxosuccinate + NADH + H+ (R04426, EC 1.1.1.85). Catalysed by 3-isopropylmalate dehydrogenase: leuB. Then: 4-Methyl-2-oxopentanoate + CO2 <=> (2S)-2-Isopropyl-3-oxosuccinate (R01652). Non-enzymatic.

## Further reactions
L-Threonine => 2-Oxobutanoate. L-Threonine <=> 2-Oxobutanoate + Ammonia (R00996, EC 4.3.1.19). Catalysed by threonine dehydratase: ilvA (GVT53_08150).
L-Leucine <=> 4-Methyl-2-oxopentanoate. L-Leucine + 2-Oxoglutarate <=> 4-Methyl-2-oxopentanoate + L-Glutamate (R01090, EC 2.6.1.42). Catalysed by branched-chain amino acid aminotransferase: GVT53_06590, GVT53_11725.

This pathway is Valine, leucine and isoleucine biosynthesis - Flagellimonas oceani.
KEGG pathway mut00290
Class: Metabolism > Amino acid metabolism

## Modules complete in this genome
Valine/isoleucine biosynthesis, pyruvate => valine / 2-oxobutanoate => isoleucine (M00019)
Isoleucine biosynthesis, pyruvate => 2-oxobutanoate (M00535)
Isoleucine biosynthesis, threonine => 2-oxobutanoate => isoleucine (M00570)
Leucine biosynthesis, 2-oxoisovalerate => 2-oxoisocaproate (M00432)
